Naphthalene degradation - Neoasaia chiangmaiensis
KEGG pathway nch00626
Organism: Neoasaia chiangmaiensis (Prokaryotes > Bacteria > Alphaproteobacteria > Neoasaia)
Genes are placed on KEGG's reference pathway by orthology. The organism may not use every step.
Class: Metabolism > Xenobiotics biodegradation and metabolism

## Reactions
  2-Hydroxychromene-2-carboxylate => trans-o-Hydroxybenzylidenepyruvate. trans-o-Hydroxybenzylidenepyruvate <=> 2-Hydroxychromene-2-carboxylate (R05137, EC 5.99.1.4). Catalysed by 2-hydroxychromene-2-carboxylate isomerase: A0U93_15775.
  1-Hydroxymethylnaphthalene => 1-Naphthaldehyde. 1-Hydroxymethylnaphthalene + NAD+ <=> 1-Naphthaldehyde + NADH + H+ (R06917, EC 1.1.1.1). Catalysed by S-(hydroxymethyl)glutathione dehydrogenase / alcohol dehydrogenase: A0U93_03985; alcohol dehydrogenase, propanol-preferring: A0U93_07480.
  (2-Naphthyl)methanol => 2-Naphthaldehyde. (2-Naphthyl)methanol + NAD+ <=> 2-Naphthaldehyde + NADH + H+ (R06927, EC 1.1.1.1). Catalysed by S-(hydroxymethyl)glutathione dehydrogenase / alcohol dehydrogenase: A0U93_03985; alcohol dehydrogenase, propanol-preferring: A0U93_07480.
